MapMan bin: Nucleotide metabolism > purines > extracellular ATP > adenosine proton symporter (ENT3)
Species: Chenopodium quinoa
Database: MapMan bin assignment (PLAZA 5.0)
Identifier: 6.1.6.3
Parent bin: Nucleotide metabolism > purines > extracellular ATP

Genes assigned to this bin (3):
- AUR62012507
- AUR62012510
- AUR62014689
